1,6-anhydro-N-acetylmuramate degradation in Caviibacterium pharyngocola

Class: Amino-sugar metabolism. Proteins placed by automatic annotation (unreviewed entries).

Member: anhydro-N-acetylmuramic acid kinase (EC 2.7.1.170). Genes: anmK (CVP04_05080, A0A2M8RWH7)
  1,6-anhydro-N-acetyl-beta-muramate + ATP + H2O = N-acetyl-D-muramate 6-phosphate + ADP + H(+) [RHEA:24952]
Member: N-acetylmuramic acid 6-phosphate etherase (EC 4.2.1.126). Genes: murQ (CVP04_05075, A0A2M8RWI5)
  N-acetyl-D-muramate 6-phosphate + H2O = N-acetyl-D-glucosamine 6-phosphate + (R)-lactate [RHEA:26410]
